Pathway: Histidine metabolism - Actinomadura welshii
KEGG pathway aws00340
Organism: Actinomadura welshii (Prokaryotes > Bacteria > Actinomycetota > Actinomadura)
Projected from a reference pathway through KEGG orthologs, so not all of it need apply to this organism.
Class: Metabolism > Amino acid metabolism

Histidine biosynthesis, PRPP => histidine (module M00026, partly present):
1) 5-Phospho-alpha-D-ribose 1-diphosphate <=> 1-(5-Phospho-D-ribosyl)-ATP. 1-(5-Phospho-D-ribosyl)-ATP + Diphosphate <=> ATP + 5-Phospho-alpha-D-ribose 1-diphosphate (R01071, EC 2.4.2.17). Catalysed by ATP phosphoribosyltransferase: hisG (ACN3XK_38890), hisG (ACN3XK_40660).
2) 1-(5-Phospho-D-ribosyl)-ATP => Phosphoribosyl-AMP. Reaction R04035. No gene is listed for this step.
3) Phosphoribosyl-AMP => 5-(5-Phospho-D-ribosylaminoformimino)-1-(5-phosphoribosyl)-imidazole-4-carboxamide. Phosphoribosyl-AMP + H2O <=> 5-(5-Phospho-D-ribosylaminoformimino)-1-(5-phosphoribosyl)-imidazole-4-carboxamide (R04037, EC 3.5.4.19). Catalysed by phosphoribosyl-AMP cyclohydrolase: ACN3XK_00840, hisI (ACN3XK_38325), hisI (ACN3XK_40070).
4) 5-(5-Phospho-D-ribosylaminoformimino)-1-(5-phosphoribosyl)-imidazole-4-carboxamide <=> N-(5'-Phospho-D-1'-ribulosylformimino)-5-amino-1-(5''-phospho-D-ribosyl)-4-imidazolecarboxamide (R04640, EC 5.3.1.16). Catalysed by phosphoribosyl isomerase A: priA (ACN3XK_38390), priA (ACN3XK_40140).
5) N-(5'-Phospho-D-1'-ribulosylformimino)-5-amino-1-(5''-phospho-D-ribosyl)-4-imidazolecarboxamide => D-erythro-1-(Imidazol-4-yl)glycerol 3-phosphate. N-(5'-Phospho-D-1'-ribulosylformimino)-5-amino-1-(5''-phospho-D-ribosyl)-4-imidazolecarboxamide + L-Glutamine <=> D-erythro-1-(Imidazol-4-yl)glycerol 3-phosphate + 1-(5'-Phosphoribosyl)-5-amino-4-imidazolecarboxamide + L-Glutamate (R04558, EC 4.3.2.10). Catalysed by imidazole glycerol-phosphate synthase subunit HisF: hisF (ACN3XK_38385), hisF (ACN3XK_40135); imidazole glycerol-phosphate synthase subunit HisH: hisH (ACN3XK_38395), hisH (ACN3XK_40145).
6) D-erythro-1-(Imidazol-4-yl)glycerol 3-phosphate => 3-(Imidazol-4-yl)-2-oxopropyl phosphate. D-erythro-1-(Imidazol-4-yl)glycerol 3-phosphate <=> 3-(Imidazol-4-yl)-2-oxopropyl phosphate + H2O (R03457, EC 4.2.1.19). Catalysed by imidazoleglycerol-phosphate dehydratase: hisB (ACN3XK_38405), hisB (ACN3XK_40155).
7) 3-(Imidazol-4-yl)-2-oxopropyl phosphate <=> L-Histidinol phosphate. L-Histidinol phosphate + 2-Oxoglutarate <=> 3-(Imidazol-4-yl)-2-oxopropyl phosphate + L-Glutamate (R03243, EC 2.6.1.9). Catalysed by histidinol-phosphate aminotransferase: hisC (ACN3XK_01895), hisC (ACN3XK_02195), cobC (ACN3XK_16120), cobC (ACN3XK_16680), ACN3XK_38410, ACN3XK_40160, hisC (ACN3XK_66215).
8) L-Histidinol phosphate => L-Histidinol. L-Histidinol phosphate + H2O <=> L-Histidinol + Orthophosphate (R03013, EC 3.1.3.15). Catalysed by histidinol-phosphatase: hisN (ACN3XK_48145), hisN (ACN3XK_48735).
9) L-Histidinol => L-Histidinal. L-Histidinol + NAD+ <=> L-Histidinal + NADH + H+ (R03012, EC 1.1.1.23). Catalysed by histidinol dehydrogenase: hisD (ACN3XK_38415), hisD (ACN3XK_40165).
10) L-Histidinal => L-Histidine. L-Histidinal + H2O + NAD+ <=> L-Histidine + NADH + H+ (R01163, EC 1.1.1.23). Catalysed by histidinol dehydrogenase: hisD.

Ergothioneine biosynthesis, bacteria, histidine => ergothioneine (module M01062, partly present):
1) L-Glutamate + L-Cysteine => gamma-L-Glutamyl-L-cysteine. ATP + L-Glutamate + L-Cysteine <=> ADP + Orthophosphate + gamma-L-Glutamyl-L-cysteine (R00894, EC 6.3.2.2). Catalysed by glutamate---cysteine ligase: egtA (ACN3XK_46475), egtA (ACN3XK_47235).
2) New starting compound: L-Histidine => Hercynine. L-Histidine + 3 S-Adenosyl-L-methionine + H+ <=> Hercynine + 3 S-Adenosyl-L-homocysteine (R01169, EC 2.1.1.44). Catalysed by L-histidine Nalpha-methyltransferase: egtD (ACN3XK_46460), egtD (ACN3XK_47220).
3) gamma-L-Glutamyl-L-cysteine + Hercynine => gamma-L-Glutamyl-S-(hercyn-2-yl)-L-cysteine S-oxide. Hercynine + gamma-L-Glutamyl-L-cysteine + Oxygen <=> gamma-L-Glutamyl-S-(hercyn-2-yl)-L-cysteine S-oxide + H2O (R11013, EC 1.14.99.50). Catalysed by gamma-glutamyl hercynylcysteine S-oxide synthase: egtB (ACN3XK_46470), egtB (ACN3XK_47230).
4) gamma-L-Glutamyl-S-(hercyn-2-yl)-L-cysteine S-oxide => S-(Hercyn-2-yl)-L-cysteine S-oxide. gamma-L-Glutamyl-S-(hercyn-2-yl)-L-cysteine S-oxide + H2O <=> S-(Hercyn-2-yl)-L-cysteine S-oxide + L-Glutamate (R11021, EC 3.5.1.118). Catalysed by gamma-glutamyl hercynylcysteine S-oxide hydrolase: egtC (ACN3XK_46465), egtC (ACN3XK_47225).
5) S-(Hercyn-2-yl)-L-cysteine S-oxide => Ergothioneine. Reaction R11023. No gene is listed for this step.

Histidine degradation, histidine => N-formiminoglutamate => glutamate (module M00045, partly present):
1) L-Histidine => Urocanate. L-Histidine <=> Urocanate + Ammonia (R01168, EC 4.3.1.3). Catalysed by histidine ammonia-lyase: hutH (ACN3XK_45325), hutH (ACN3XK_46300), ACN3XK_46440, ACN3XK_47190.
2) Urocanate => 4-Imidazolone-5-propanoate. 4-Imidazolone-5-propanoate <=> Urocanate + H2O (R02914, EC 4.2.1.49). Catalysed by urocanate hydratase: hutU (ACN3XK_45320), hutU (ACN3XK_46295).
3) 4-Imidazolone-5-propanoate => N-Formimino-L-glutamate. 4-Imidazolone-5-propanoate + H2O <=> N-Formimino-L-glutamate (R02288, EC 3.5.2.7). Catalysed by imidazolonepropionase: hutI (ACN3XK_42040), hutI (ACN3XK_43705), hutI (ACN3XK_45305), hutI (ACN3XK_46280).
4) N-Formimino-L-glutamate => N-Formyl-L-glutamate. Reaction R02286. No gene is listed for this step.
5) N-Formyl-L-glutamate => L-Glutamate. Reaction R00525. No gene is listed for this step.

Further reactions:
* Imidazole-4-acetaldehyde => Imidazole-4-acetate. Imidazole-4-acetaldehyde + NAD+ + H2O <=> Imidazole-4-acetate + NADH + H+ (R04065, EC 1.2.1.3). Catalysed by aldehyde dehydrogenase (NAD+): ACN3XK_06310, ACN3XK_20860, ACN3XK_23010, ACN3XK_39050, ACN3XK_40820, ACN3XK_44790, ACN3XK_45680, ACN3XK_53855, ACN3XK_55240, ACN3XK_61900, ACN3XK_62360, ACN3XK_69610.
* N-Methylhistamine => Methylimidazole acetaldehyde. N-Methylhistamine + H2O + Oxygen <=> Methylimidazole acetaldehyde + Ammonia + Hydrogen peroxide (R04674, EC 1.4.3.4). Catalysed by monoamine oxidase: ACN3XK_01785, ACN3XK_38630, ACN3XK_40385.
